Organism: Rattus norvegicus (translated from human by orthology)

Regulation collected from pathway and interaction resources:
1. Acat1 (Acetyl-CoA acetyltransferase, mitochondrial) activates [this gene product] [SIGNOR; PMID 31735643]
2. Nek1 inhibits [this gene product] [PhosphoSite, REACH, SIGNOR; PMID 31735643]
3. Pgam5 activates [this gene product] [SIGNOR; PMID 31735643]
4. Sirt6 inhibits [this gene product] [SIGNOR; PMID 31735643]
5. Signalling regulators without a cited paper, each activates [this gene product]: A0A0G2QBZ5, A0A8I6APA0, A6J320, A6JL20, Cited2, Crebbp, Ep300, Med1, Ppargc1a, Rxra, Rxrg [Wang]
6. Signalling regulators without a cited paper, each inhibits [this gene product]: A6HJ62, Jun, Ppara, Rela, Sp1, Stat5b [Wang]
7. Sp1 (Transcription factor Sp1) induces transcription of [this gene product] [ExTRI, NTNU.Curated, TRRUST, DoRothEA confidence D; PMID 7784173, 9872397]
8. A0A0G2JSI8 regulates transcription of [this gene product] [HTRIdb; PMID 20610535]
9. Foxo1 (Forkhead box protein O1) represses transcription of [this gene product] [TFactS; PMID 16492665]
10. Neurod6 induces transcription of [this gene product] [ExTRI, NTNU.Curated; PMID 12562512]
11. Srebf1 (Sterol regulatory element-binding protein 1) induces transcription of [this gene product] [TFactS; PMID 12177166]
12. Srebf2 induces transcription of [this gene product] [TFactS; PMID 12177166]
13. Tead2 induces transcription of [this gene product] [NTNU.Curated; PMID 22190458]
14. Tp53 (Cellular tumor antigen p53) represses transcription of [this gene product] [ExTRI, NTNU.Curated; PMID 23334421]
15. Binding partners, no direction known: [this gene product] [HINT, HuRI, IntAct; PMID 24998673, 34547241, 35819845, 32296183]

Target: Me1
Identifier: A0A0G2K1S6